Photosynthesis > photophosphorylation > chlororespiration > NADH dehydrogenase-like (NDH) complex > subcomplex A > component NdhK
Manihot esculenta, MapMan bin assignment (MapMan store resource 540)

Identifier: 1.1.8.1.2.4
Parent bin: Photosynthesis > photophosphorylation > chlororespiration > NADH dehydrogenase-like (NDH) complex > subcomplex A

Genes assigned to this bin (1):
- ndhK (NADH dehydrogenase subunit K)
